293424.5 (emmamglass/bacterialvaginosis_interactions): Flavonoid biosynthesis
Organism: uncultured Gardnerella sp.
3 reactions.
The model file names no subsystems; reactions are grouped by the subsystem or pathway that their identifiers have in BiGG, VMH, KEGG or MetaCyc, so a group may be only a fragment of its pathway.

1. flavonoid,NADPH:oxygen oxidoreductase (3'-hydroxylating) (rxn04392_c), EC 1.14.13.21
   Apigenin + NADPH + O2 + H+ <-> Luteolin + H2O + NADP  (cytosol)

2. flavonoid,NADPH:oxygen oxidoreductase (3'-hydroxylating) (rxn04393_c), EC 1.14.13.21
   NADPH + O2 + H+ + Luteolin -> H2O + NADP + Quercetin  (cytosol)

3. Malonyl-CoA:4-Coumaroyl-CoA malonyltransferase(cyclizing) (rxn01179_c), EC 2.3.1.74
   2 H+ + 3 Malonyl-CoA + 4-Coumaroyl-CoA -> Isosalipurpol + 4 CoA + 3 CO2  (cytosol)